A KEGG organism pathway
Organism: Noviherbaspirillum sp. UKPF54 (Prokaryotes > Bacteria > Betaproteobacteria > Noviherbaspirillum)
Derived from the reference map by orthology, which does not show that the pathway is active here.

Reaction sequence 1 (genes listed for only part of it):
1) D-Erythrose 4-phosphate <=> 4-Phospho-D-erythronate. D-Erythrose 4-phosphate + NAD+ + H2O <=> 4-Phospho-D-erythronate + NADH + H+ (R01825, EC 1.2.1.72). Catalysed by D-erythrose 4-phosphate dehydrogenase: FAY22_12230.
2) 4-Phospho-D-erythronate <=> 2-Oxo-3-hydroxy-4-phosphobutanoate. Reaction R04210. No gene is listed for this step.
3) 2-Oxo-3-hydroxy-4-phosphobutanoate <=> O-Phospho-4-hydroxy-L-threonine. O-Phospho-4-hydroxy-L-threonine + 2-Oxoglutarate <=> 2-Oxo-3-hydroxy-4-phosphobutanoate + L-Glutamate (R05085, EC 2.6.1.52). Catalysed by phosphoserine aminotransferase: serC (FAY22_02685), serC (FAY22_12695).
4) O-Phospho-4-hydroxy-L-threonine => 2-Amino-3-oxo-4-phosphonooxybutyrate. O-Phospho-4-hydroxy-L-threonine + NAD+ <=> 2-Amino-3-oxo-4-phosphonooxybutyrate + NADH + H+ (R05681, EC 1.1.1.262). Catalysed by 4-hydroxythreonine-4-phosphate dehydrogenase: pdxA (FAY22_00090).
5) 2-Amino-3-oxo-4-phosphonooxybutyrate => 3-Amino-2-oxopropyl phosphate. 2-Amino-3-oxo-4-phosphonooxybutyrate <=> 3-Amino-2-oxopropyl phosphate + CO2 (R07406, EC 1.1.1.262). Catalysed by 4-hydroxythreonine-4-phosphate dehydrogenase: pdxA.
6) 3-Amino-2-oxopropyl phosphate => Pyridoxine phosphate. 3-Amino-2-oxopropyl phosphate + 1-Deoxy-D-xylulose 5-phosphate <=> Pyridoxine phosphate + Orthophosphate + 2 H2O (R05838, EC 2.6.99.2). Catalysed by pyridoxine 5-phosphate synthase: pdxJ (FAY22_05880).
7) Pyridoxine phosphate => Pyridoxal phosphate. Pyridoxine phosphate + Oxygen <=> Hydrogen peroxide + Pyridoxal phosphate (R00278, EC 1.4.3.5). Catalysed by pyridoxamine 5'-phosphate oxidase: pdxH (FAY22_12770).

Further reactions:
O-Phospho-4-hydroxy-L-threonine => 4-Hydroxy-L-threonine. O-Phospho-4-hydroxy-L-threonine + H2O <=> 4-Hydroxy-L-threonine + Orthophosphate (R05086, EC 4.2.3.1). Catalysed by threonine synthase: FAY22_05375.
Pyridoxine <=> Pyridoxal. Pyridoxine + Oxygen <=> Pyridoxal + Hydrogen peroxide (R01711, EC 1.4.3.5). Catalysed by pyridoxamine 5'-phosphate oxidase: pdxH.
Pyridoxamine phosphate => Pyridoxal phosphate. Pyridoxamine phosphate + H2O + Oxygen <=> Pyridoxal phosphate + Ammonia + Hydrogen peroxide (R00277, EC 1.4.3.5). Catalysed by pyridoxamine 5'-phosphate oxidase: pdxH.
Pyridoxamine <=> Pyridoxal. Pyridoxamine + H2O + Oxygen <=> Pyridoxal + Ammonia + Hydrogen peroxide (R01710, EC 1.4.3.5). Catalysed by pyridoxamine 5'-phosphate oxidase: pdxH.

Name of this pathway: Vitamin B6 metabolism - Noviherbaspirillum sp. UKPF54
KEGG pathway nok00750
Class: Metabolism > Metabolism of cofactors and vitamins
